Lipopolysaccharide Biosynthesis / Recycling in Pseudospirillum japonicum DSM 7165
Subsystem of EMBL GEMs Pseudospirillum japonicum DSM 7165, a genome-scale metabolic model of Pseudospirillum japonicum DSM 7165. It holds 31 reactions and 21 genes.
The model file names no subsystems; reactions are grouped by the subsystem or pathway that their identifiers have in BiGG, VMH, KEGG or MetaCyc, so a group may be only a fragment of its pathway.

1. 3-deoxy -D-manno-octulosonic -acid 8-phosphate synthase, EC 2.5.1.55
   D-Arabinose 5-phosphate + H2O + Phosphoenolpyruvate -> 3-Deoxy-D-manno-octulosonate 8-phosphate + Phosphate  (cytosol)
   Genes: WP_093308995.1

2. 3-deoxy-manno-octulosonate-8-phosphatase, EC 3.1.3.45
   H2O + 3-Deoxy-D-manno-octulosonate 8-phosphate -> 3-Deoxy-D-manno-2-octulosonate + Phosphate  (cytosol)
   Genes: WP_093308165.1

3. 3-deoxy-manno-octulosonate cytidylyltransferase, EC 2.7.7.38
   CTP + 3-Deoxy-D-manno-2-octulosonate -> CMP-3-deoxy-D-manno-octulosonate + Diphosphate  (cytosol)
   Genes: WP_093310858.1

4. 3-deoxy-D-manno-octulosonic acid transferase, EC 2.4.99.12
   CMP-3-deoxy-D-manno-octulosonate + 2,3,2'3'-Tetrakis(beta-hydroxymyristoyl)-D-glucosaminyl-1,6-beta-D-glucosamine 1,4'-bisphosphate -> CMP + H+ + KDO-lipid IV(A)  (cytosol)
   Genes: WP_093312038.1

5. 3-deoxy-D-manno-octulosonic acid transferase, EC 2.4.99.13
   CMP-3-deoxy-D-manno-octulosonate + KDO-lipid IV(A) -> CMP + H+ + KDO(2)-lipid IV(A)  (cytosol)
   Genes: WP_093312038.1

6. Endotoxin Synthesis (lauroyl transferase), EC 2.3.1.241
   Dodecanoyl-ACP (n-C12:0ACP) + KDO(2)-lipid IV(A) -> Acyl carrier protein + KDO(2)-lipid IV(A) with laurate  (cytosol)
   Genes: WP_093308683.1

7. UDP-N-acetylglucosamine acyltransferase, EC 2.3.1.129
   (R)-3-Hydroxytetradecanoyl-[acyl-carrier protein] + UDP-N-acetyl-D-glucosamine <-> Acyl carrier protein + UDP-3-O-(3-hydroxytetradecanoyl)-N-acetylglucosamine  (cytosol)
   Genes: WP_093308768.1 or (WP_093308019.1 and WP_093308768.1)

8. UDP-3-O-acetylglucosamine deacetylase, EC 3.5.1.108
   H2O + UDP-3-O-(3-hydroxytetradecanoyl)-N-acetylglucosamine -> Acetate + UDP-3-O-(3-hydroxytetradecanoyl)-D-glucosamine  (cytosol)
   Genes: WP_093308181.1

9. UDP-3-O-(3-hydroxymyristoyl)glucosamine acyltransferase, EC 2.3.1.191
   (R)-3-Hydroxytetradecanoyl-[acyl-carrier protein] + UDP-3-O-(3-hydroxytetradecanoyl)-D-glucosamine -> Acyl carrier protein + H+ + UDP-2,3-bis(3-hydroxytetradecanoyl)glucosamine  (cytosol)
   Genes: WP_093308767.1

10. Lipid A disaccaride synthase, EC 2.4.1.182
   2,3-Bis(3-hydroxytetradecanoyl)-beta-D-glucosaminyl 1-phosphate + UDP-2,3-bis(3-hydroxytetradecanoyl)glucosamine -> H+ + Lipid A Disaccharide + UDP  (cytosol)
   Genes: WP_093308769.1

11. Tetraacyldisaccharide 4'kinase, EC 2.7.1.130
   ATP + Lipid A Disaccharide -> ADP + H+ + 2,3,2'3'-Tetrakis(beta-hydroxymyristoyl)-D-glucosaminyl-1,6-beta-D-glucosamine 1,4'-bisphosphate  (cytosol)
   Genes: WP_093310862.1

12. UDP-sugar hydrolase, EC 3.6.1.54
   H2O + UDP-2,3-bis(3-hydroxytetradecanoyl)glucosamine -> 2 H+ + 2,3-Bis(3-hydroxytetradecanoyl)-beta-D-glucosaminyl 1-phosphate + UMP  (cytosol)
   Genes: WP_093308337.1

13. Endotoxin Synthesis (myristoyl transferase), EC 2.3.1.243
   KDO(2)-lipid IV(A) with laurate + Myristoyl-ACP (n-C14:0ACP) -> Acyl carrier protein + KDO(2)-lipid (A)  (cytosol)

14. Heptosyltransferase I (LPS core synthesis), EC 2.4
   ADP-L-glycero-D-manno-heptose + KDO(2)-lipid (A) -> ADP + H+ + Heptosyl-kdo2-lipidA  (cytosol)

15. Heptosyltransferase II (LPS core synthesis), EC 2
   ADP-L-glycero-D-manno-heptose + Heptosyl-kdo2-lipidA -> ADP + H+ + Heptosyl-heptosyl-kdo2-lipidA  (cytosol)
   Genes: WP_093308880.1 or WP_093312031.1

16. Glucosyltransferase (LPS core synthesis) (glucosyl-(1->4Hep1)-heptosyl-(1->3)-heptosyl-(1->5)-kdo2-lipidA)
   Heptosyl-heptosyl-kdo2-lipidA + UDPglucose -> H+ + UDP + Glucosyl-heptosyl-heptosyl-kdo2-lipidA  (cytosol)
   Genes: WP_093308876.1

17. Heptosyltransferase (LPS core synthesis) (heptosyl-(1->3Hep2)-glucosyl-(1->4Hep1)-heptosyl-(1->3)-heptosyl-(1->5)-kdo2-lipidA)
   ADP-L-glycero-D-manno-heptose + Glucosyl-heptosyl-heptosyl-kdo2-lipidA -> ADP + H+ + Heptosyl-glucosyl-heptosyl-heptosyl-kdo2-lipidA  (cytosol)

18. Geobacter metallireucens modelified lipid A transport via ABC system (periplasm)
   ATP [cytosol] + H2O [cytosol] + Heptosyl-glucosyl-heptosyl-heptosyl-kdo2-lipidA [cytosol] -> ADP [cytosol] + H+ [cytosol] + Phosphate [cytosol] + Heptosyl-glucosyl-heptosyl-heptosyl-kdo2-lipidA [periplasm]
   Genes: WP_093309785.1

19. 4-amino-4-deoxy-L-arabinotransferase (LPS lipid A modification, periplasmic face of membrane))
   Undecaprenyl phosphate-4-amino-4-deoxy-L-arabinose + Heptosyl-glucosyl-heptosyl-heptosyl-kdo2-lipidA -> Undecaprenyl phosphate + 4-Amino-4-deoxy-L-arabinose modified core oligosaccharide lipid A (G. metallireducens, variant 1)  (periplasm)

20. G. metallireducens core lipid A transport via ABC system (periplasm to extracellular)
   ATP [cytosol] + H2O [cytosol] + 4-Amino-4-deoxy-L-arabinose modified core oligosaccharide lipid A (G. metallireducens, variant 1) [periplasm] -> ADP [cytosol] + H+ [cytosol] + Phosphate [cytosol] + 4-Amino-4-deoxy-L-arabinose modified core oligosaccharide lipid A (G. metallireducens, variant 1) [extracellular space]

21. Undecaprenyl phosphate transport (cytoplasm to periplasm)
   Undecaprenyl phosphate [periplasm] -> Undecaprenyl phosphate [cytosol]

22. Lipid A transport via ABC system (periplasm)
   ATP [cytosol] + H2O [cytosol] + KDO(2)-lipid (A) [cytosol] -> ADP [cytosol] + H+ [cytosol] + Phosphate [cytosol] + KDO(2)-lipid (A) [periplasm]
   Genes: WP_093309785.1

23. Lipid A transport via vector (periplasm to extracellular)
   KDO(2)-lipid (A) [periplasm] -> KDO(2)-lipid (A) [extracellular space]

24. Sedoheptulose 7-phosphate isomerase, EC 5.3.1.28
   Sedoheptulose 7-phosphate -> D-Glycero-D-manno-heptose 7-phosphate  (cytosol)
   Genes: WP_093308204.1 or WP_093312070.1

25. D-glycero-D-manno-heptose 7-phosphate kinase
   ATP + D-Glycero-D-manno-heptose 7-phosphate -> ADP + D-Glycero-D-manno-heptose 1,7-bisphosphate + H+  (cytosol)
   Genes: WP_093312035.1

26. D-glycero-D-manno-heptose 1,7-bisphosphate phosphatase
   D-Glycero-D-manno-heptose 1,7-bisphosphate + H2O -> D-Glycero-D-manno-heptose 1-phosphate + Phosphate  (cytosol)

27. D-glycero-D-manno-hepose 1-phosphate adenyltransferase, EC 2.7.7.70
   ATP + D-Glycero-D-manno-heptose 1-phosphate + H+ -> ADP-D-glycero-D-manno-heptose + Diphosphate  (cytosol)
   Genes: WP_093312035.1

28. ADP-D-glycero-D-manno-heptose epimerase, EC 5.1.3.20
   ADP-D-glycero-D-manno-heptose -> ADP-L-glycero-D-manno-heptose  (cytosol)
   Genes: WP_093308743.1

29. UDP-glucuronate C-4'' decarboxylase, EC 1.1.1.305
   NAD+ + UDP-D-glucuronate -> CO2 + NADH + UDP-4-keto-pyranose  (cytosol)

30. UDP-4''-ketopentose:UDP-4-amino-4-deoxy-L-arabinose aminotransferase, EC 2.6.1.87
   L-Glutamate + UDP-4-keto-pyranose <-> 2-Oxoglutarate + Uridine 5''-diphospho-{beta}-4-deoxy-4-amino-L-arabinose  (cytosol)
   Genes: WP_093311863.1

31. Transport (cytoplasm to periplasm)
   Undecaprenyl phosphate-4-amino-4-deoxy-L-arabinose [cytosol] -> Undecaprenyl phosphate-4-amino-4-deoxy-L-arabinose [periplasm]

Genes: WP_093308743.1, WP_093308683.1, WP_093308876.1, WP_093309785.1, WP_093312035.1, WP_093308880.1, WP_093312031.1, WP_093310858.1, WP_093308165.1, WP_093308995.1, WP_093308769.1, WP_093312038.1, WP_093308204.1, WP_093312070.1, WP_093310862.1, WP_093308767.1, WP_093308768.1, WP_093308019.1, WP_093311863.1, WP_093308181.1, WP_093308337.1